Campylobacter fetus subsp. testudinum Sp3
=========================================

Carbohydrate-active enzymes of this genome, by CAZy family (locus or protein name [GenBank protein]).
Taxonomy ID: 1244529
Lineage: cellular organisms; Bacteria; Pseudomonadati; Campylobacterota; Epsilonproteobacteria; Campylobacterales; Campylobacteraceae; Campylobacter; Campylobacter fetus; Campylobacter fetus subsp. testudinum
Glycoside Hydrolases (GH) in 5 proteins; GlycosylTransferases (GT) in 29 proteins; Carbohydrate Esterases (CE) in 1 proteins

GH3
  CFTSP3_0824 [ALV64793.1]
GH23
  CFTSP3_1231 (MltD) [ALV65194.1]
  CFTSP3_0112 (SlT) [ALV64102.1]
GH24
  CFTSP3_0650 [ALV64619.1]
GH73
  CFTSP3_1777 [ALV65714.1]
GT2
  CFTSP3_1625 [ALV65572.1]
  CFTSP3_1415 [ALV65368.1]
  CFTSP3_0949 [ALV64916.1]
  CFTSP3_1428 [ALV65380.1]
GT4
  CFTSP3_1628 [ALV65575.1]
  CFTSP3_1437 [ALV65389.1]
  CFTSP3_1412 [ALV65365.1]
  CFTSP3_1410 (PglJ) [ALV65363.1]
  CFTSP3_0501 [ALV64485.1]
  CFTSP3_0497 [ALV64481.1]
  CFTSP3_1632 [ALV65578.1]
  CFTSP3_1432 [ALV65384.1]
  CFTSP3_0496 [ALV64480.1]
  CFTSP3_1434 [ALV65386.1]
  CFTSP3_1408 (PglA) [ALV65361.1]
  CFTSP3_1411 (PglH) [ALV65364.1]
GT9
  CFTSP3_1429 (WaaQ) [ALV65381.1]
  CFTSP3_1426 (WaaC) [ALV65378.1]
  CFTSP3_1438 (WaaF) (fragment) [ALV65390.1]
  CFTSP3_1433 [ALV65385.1]
  CFTSP3_1438 (WaaF) [ALV65390.2]
GT19
  CFTSP3_0330 (LpxB) [ALV64314.1]
GT28
  CFTSP3_0897 (MurG) [ALV64865.1]
GT30
  CFTSP3_1085 (KdtA) [ALV65050.1]
GT51
  CFTSP3_1073 (PbpA) [ALV65038.1]
GT66
  CFTSP3_1409 (PglB) [ALV65362.1]
GT119
  CFTSP3_1254 (RodA) [ALV65217.1]
  CFTSP3_0896 (FtsW) [ALV64864.1]
GTnc
  CFTSP3_1435 [ALV65387.1]
CE11
  CFTSP3_1522 (LpxC) [ALV65470.1]